MapMan bin: DNA damage response > mismatch repair (MMR) > MLH1-PMS1 heterodimer
Species: Ananas comosus
Database: MapMan bin assignment (PLAZA 5.0)
Identifier: 14.7.2
Parent bin: DNA damage response > mismatch repair (MMR)
Child terms with annotated genes: DNA damage response > mismatch repair (MMR) > MLH1-PMS1 heterodimer > component MLH1 (3); DNA damage response > mismatch repair (MMR) > MLH1-PMS1 heterodimer > component PMS1 (1)

DNA damage response > mismatch repair (MMR) > MLH1-PMS1 heterodimer > component MLH1 (3):
LOC109711626 Aco013575 Aco013603

DNA damage response > mismatch repair (MMR) > MLH1-PMS1 heterodimer > component PMS1 (1):
- LOC109718951 (DNA mismatch repair protein PMS1)
